# Protein homeostasis > ubiquitin-proteasome system > ubiquitin-fold protein conjugation > ubiquitin conjugation (ubiquitylation) > ubiquitin-ligase E3 activities > RING-domain E3 ligase activities > RING-v-class E3 ligase

Organism: Oryza brachyantha
Source: MapMan bin assignment (PLAZA 5.0)

Genes assigned to this bin (11):
LOC102702322 LOC102716758 LOC102716494 LOC102716520 OB01G48930 LOC102711268 OB11G24540 LOC102719386 LOC102711074 LOC102702790 LOC102704395

Identifier: 19.2.2.1.4.3.4
Parent bin: Protein homeostasis > ubiquitin-proteasome system > ubiquitin-fold protein conjugation > ubiquitin conjugation (ubiquitylation) > ubiquitin-ligase E3 activities > RING-domain E3 ligase activities
